MapMan bin: Amino acid metabolism > degradation > gamma-aminobutyrate (GABA) > gamma-aminobutyric acid pyruvate transaminase
Species: Secale cereale
Database: MapMan bin assignment (PLAZA 5.0)
Identifier: 4.2.2.1
Parent bin: Amino acid metabolism > degradation > gamma-aminobutyrate (GABA)

Genes assigned to this bin (1):
- GWHGASIY039835
